Protein glycosylation in Cercocebus atys

Class: Protein modification. Proteins placed by automatic annotation (unreviewed entries).

Member: alpha-1,3-mannosyl-glycoprotein 2-beta-N-acetylglucosaminyltransferase (EC 2.4.1.101). Genes: ENSCATG00000022570.1 (A0A2K5L3S5)
  N(4)-(alpha-D-Man-(1->3)-[alpha-D-Man-(1->3)-[alpha-D-Man-(1->6)]-alpha-D-Man-(1->6)]-beta-D-Man-(1->4)-beta-D-GlcNAc-(1->4)-beta-D-GlcNAc)-L-asparaginyl-[protein] (N-glucan mannose isomer 5A1,2) + UDP-N-acetyl-alpha-D-glucosamine = N(4)-{beta-D-GlcNAc-(1->2)-alpha-D-Man-(1->3)-[alpha-D-Man-(1->3)-[alpha-D-Man-(1->6)]-alpha-D-Man-(1->6)]-beta-D-Man-(1->4)-beta-D-GlcNAc-(1->4)-beta-D-GlcNAc}-L-asparaginyl-[protein] + UDP + H(+) [RHEA:11456]
Member: D-ribitol-5-phosphate cytidylyltransferase (EC 2.7.7.40). Genes: ENSCATG00000005187.1 (A0A2K5KK63)
  D-ribitol 5-phosphate + CTP + H(+) = CDP-L-ribitol + diphosphate [RHEA:12456]
  D-ribulose 5-phosphate + CTP + H(+) = CDP-D-ribulose + diphosphate [RHEA:53612]
  D-ribose 5-phosphate + CTP + H(+) = CDP-D-ribose + diphosphate [RHEA:53872]
Member: glycoprotein 6-alpha-L-fucosyltransferase (EC 2.4.1.68). Genes: ENSCATG00000016820.1 (A0A2K5KWI8)
  N(4)-{beta-D-GlcNAc-(1->2)-alpha-D-Man-(1->3)-[beta-D-GlcNAc-(1->2)-alpha-D-Man-(1->6)]-beta-D-Man-(1->4)-beta-D-GlcNAc-(1->4)-beta-D-GlcNAc}-L-asparaginyl-[protein] + GDP-beta-L-fucose = an N(4)-{beta-D-GlcNAc-(1->2)-alpha-D-Man-(1->3)-[beta-D-GlcNAc-(1->2)-alpha-D-Man-(1->6)]-beta-D-Man-(1->4)-beta-D-GlcNAc-(1->4)-[alpha-L-Fuc-(1->6)]-beta-D-GlcNAc}-L-asparaginyl-[protein] + GDP + H(+) [RHEA:12985]
Member: UDP-N-acetylglucosamine--dolichyl-phosphate N-acetylglucosaminephosphotransferase (EC 2.7.8.15). Genes: ENSCATG00000033871.1 (A0A2K5M4U7)
  a di-trans,poly-cis-dolichyl phosphate + UDP-N-acetyl-alpha-D-glucosamine = an N-acetyl-alpha-D-glucosaminyl-diphospho-di-trans,poly-cis-dolichol + UMP [RHEA:13289]
Member: dolichyldiphosphatase (EC 3.6.1.43). Genes: ENSCATG00000031498.1 (A0A2K5LQ02)
  a di-trans,poly-cis-dolichyl diphosphate + H2O = a di-trans,poly-cis-dolichyl phosphate + phosphate + H(+) [RHEA:14385]
Member: xylosylprotein 4-beta-galactosyltransferase (EC 2.4.1.133). Genes: ENSCATG00000040396.1 (A0A2K5NBZ4)
  3-O-(beta-D-xylosyl)-L-seryl-[protein] + UDP-alpha-D-galactose = 3-O-(beta-D-galactosyl-(1->4)-beta-D-xylosyl)-L-seryl-[protein] + UDP + H(+) [RHEA:15297]
Member: N-acetylgalactosaminide beta-1,3-galactosyltransferase (EC 2.4.1.122). Genes: ENSCATG00000030704.1 (A0A2K5LJL6)
  an N-acetyl-alpha-D-galactosaminyl derivative + UDP-alpha-D-galactose = a beta-D-galactosyl-(1->3)-N-acetyl-alpha-D-galactosaminyl derivative + UDP + H(+) [RHEA:15621]
  a 3-O-[N-acetyl-alpha-D-galactosaminyl]-L-threonyl-[protein] + UDP-alpha-D-galactose = a 3-O-[beta-D-galactosyl-(1->3)-N-acetyl-alpha-D-galactosaminyl]-L-threonyl-[protein] + UDP + H(+) [RHEA:56196]
  a 3-O-[N-acetyl-alpha-D-galactosaminyl]-L-seryl-[protein] + UDP-alpha-D-galactose = a 3-O-[beta-D-galactosyl-(1->3)-N-acetyl-alpha-D-galactosaminyl]-L-seryl-[protein] + UDP + H(+) [RHEA:56200]
Member: N-acetylgalactosaminide beta-1,3-galactosyltransferase (EC 2.4.1.122). Genes: ENSCATG00000030704.1 (A0A2K5LJJ1)
  an N-acetyl-alpha-D-galactosaminyl derivative + UDP-alpha-D-galactose = a beta-D-galactosyl-(1->3)-N-acetyl-alpha-D-galactosaminyl derivative + UDP + H(+) [RHEA:15621]
  a 3-O-[N-acetyl-alpha-D-galactosaminyl]-L-seryl-[protein] + UDP-alpha-D-galactose = a 3-O-[beta-D-galactosyl-(1->3)-N-acetyl-alpha-D-galactosaminyl]-L-seryl-[protein] + UDP + H(+) [RHEA:56200]
  a 3-O-[N-acetyl-alpha-D-galactosaminyl]-L-threonyl-[protein] + UDP-alpha-D-galactose = a 3-O-[beta-D-galactosyl-(1->3)-N-acetyl-alpha-D-galactosaminyl]-L-threonyl-[protein] + UDP + H(+) [RHEA:56196]
Member: alpha-1,6-mannosyl-glycoprotein 6-beta-N-acetylglucosaminyltransferase (EC 2.4.1.155). Genes: ENSCATG00000011033.1 (A0A2K5KPI7), ENSCATG00000033052.1 (A0A2K5LZT9)
  N(4)-{beta-D-GlcNAc-(1->2)-[beta-D-GlcNAc-(1->4)]-alpha-D-Man-(1->3)-[beta-D-GlcNAc-(1->2)-alpha-D-Man-(1->6)]-beta-D-Man-(1->4)-beta-D-GlcNAc-(1->4)-beta-D-GlcNAc}-L-asparaginyl-[protein] + UDP-N-acetyl-alpha-D-glucosamine = N(4)-{beta-D-GlcNAc-(1->2)-[beta-D-GlcNAc-(1->4)]-alpha-D-Man-(1->3)-[beta-D-GlcNAc-(1->2)-[beta-D-GlcNAc-(1->6)]-alpha-D-Man-(1->6)]-beta-D-Man-(1->4)-beta-D-GlcNAc-(1->4)-beta-D-GlcNAc}-L-asparaginyl-[protein] + UDP + H(+) [RHEA:16921]
Member: dolichyl-phosphate-mannose--protein mannosyltransferase (EC 2.4.1.109). Genes: ENSCATG00000006857.1 (A0A2K5KLG1)
  a di-trans,poly-cis-dolichyl beta-D-mannosyl phosphate + L-seryl-[protein] = 3-O-(alpha-D-mannosyl)-L-seryl-[protein] + a di-trans,poly-cis-dolichyl phosphate + H(+) [RHEA:17377]
  a di-trans,poly-cis-dolichyl beta-D-mannosyl phosphate + L-threonyl-[protein] = 3-O-(alpha-D-mannosyl)-L-threonyl-[protein] + a di-trans,poly-cis-dolichyl phosphate + H(+) [RHEA:53396]
Member: N-acetyllactosamine synthase (EC 2.4.1.90). Genes: ENSCATG00000034568.1 (A0A2K5M9A0), ENSCATG00000040156.1 (A0A2K5NAK5), ENSCATG00000042508.1 (A0A2K5NQL5)
  N-acetyl-D-glucosamine + UDP-alpha-D-galactose = beta-D-galactosyl-(1->4)-N-acetyl-D-glucosamine + UDP + H(+) [RHEA:17745]
Member: N-acetyllactosamine synthase (EC 2.4.1.90); neolactotriaosylceramide beta-1,4-galactosyltransferase (EC 2.4.1.275); beta-N-acetylglucosaminylglycopeptide beta-1,4-galactosyltransferase (EC 2.4.1.38). Genes: ENSCATG00000010744.1 (A0A2K5KP87)
  N-acetyl-D-glucosamine + UDP-alpha-D-galactose = beta-D-galactosyl-(1->4)-N-acetyl-D-glucosamine + UDP + H(+) [RHEA:17745]
  a beta-D-GlcNAc-(1->3)-beta-D-Gal-(1->4)-beta-D-Glc-(1<->1)-Cer(d18:1(4E)) + UDP-alpha-D-galactose = a neolactoside nLc4Cer(d18:1(4E)) + UDP + H(+) [RHEA:31499]
  an N-acetyl-beta-D-glucosaminyl derivative + UDP-alpha-D-galactose = a beta-D-galactosyl-(1->4)-N-acetyl-beta-D-glucosaminyl derivative + UDP + H(+) [RHEA:22932]
  a neolactoside IV(3)-beta-GlcNAc-nLc4Cer + UDP-alpha-D-galactose = a neolactoside nLc6Cer + UDP + H(+) [RHEA:62548]
  a beta-D-glucosylceramide + UDP-alpha-D-galactose = a beta-D-galactosyl-(1->4)-beta-D-glucosyl-(1<->1)-ceramide + UDP + H(+) [RHEA:62552]
Member: N-acetylglucosaminyl-proteoglycan 4-beta-glucuronosyltransferase (EC 2.4.1.225). Genes: ENSCATG00000044568.1 (A0A2K5P351)
  3-O-{alpha-D-GlcNAc-[(1->4)-beta-D-GlcA-(1->4)-alpha-D-GlcNAc](n)-(1->4)-beta-D-GlcA-(1->3)-beta-D-Gal-(1->3)-beta-D-Gal-(1->4)-beta-D-Xyl}-L-seryl-[protein] + UDP-alpha-D-glucuronate = 3-O-{[(1->4)-beta-D-GlcA-(1->4)-alpha-D-GlcNAc](n+1)-(1->4)-beta-D-GlcA-(1->3)-beta-D-Gal-(1->3)-beta-D-Gal-(1->4)-beta-D-Xyl}-L-seryl-[protein] + UDP + H(+) [RHEA:20908]
Member: dolichyl-phosphate beta-D-mannosyltransferase (EC 2.4.1.83). Genes: ENSCATG00000043688.1 (A0A2K5NX69)
  a di-trans,poly-cis-dolichyl phosphate + GDP-alpha-D-mannose = a di-trans,poly-cis-dolichyl beta-D-mannosyl phosphate + GDP [RHEA:21184]
Member: dolichyl-diphosphooligosaccharide--protein glycotransferase (EC 2.4.99.18). Genes: ENSCATG00000018377.1 (A0A2K5KZU7), ENSCATG00000034285.1 (A0A2K5M7E1)
  a di-trans,poly-cis-dolichyl diphosphooligosaccharide + L-asparaginyl-[protein] = N(4)-(oligosaccharide-(1->4)-N-acetyl-beta-D-glucosaminyl-(1->4)-N-acetyl-beta-D-glucosaminyl)-L-asparaginyl-[protein] + a di-trans,poly-cis-dolichyl diphosphate + H(+) [RHEA:22980]
Member: polypeptide N-acetylgalactosaminyltransferase (EC 2.4.1.41). Genes: ENSCATG00000030321.1 (A0A2K5LHK4), ENSCATG00000041414.1 (A0A2K5NJ00)
  L-seryl-[protein] + UDP-N-acetyl-alpha-D-galactosamine = a 3-O-[N-acetyl-alpha-D-galactosaminyl]-L-seryl-[protein] + UDP + H(+) [RHEA:23956]
Member: galactosylgalactosylxylosylprotein 3-beta-glucuronosyltransferase (EC 2.4.1.135). Genes: ENSCATG00000034600.1 (A0A2K5M9E5), ENSCATG00000041104.1 (A0A2K5NGE9), ENSCATG00000043834.1 (A0A2K5NY54)
  3-O-(beta-D-galactosyl-(1->3)-beta-D-galactosyl-(1->4)-beta-D-xylosyl)-L-seryl-[protein] + UDP-alpha-D-glucuronate = 3-O-(beta-D-GlcA-(1->3)-beta-D-Gal-(1->3)-beta-D-Gal-(1->4)-beta-D-Xyl)-L-seryl-[protein] + UDP + H(+) [RHEA:24168]
Member: GDP-Man:Man1GlcNAc2-PP-dolichol alpha-1,3-mannosyltransferase (EC 2.4.1.132); GDP-Man:Man2GlcNAc2-PP-dolichol alpha-1,6-mannosyltransferase (EC 2.4.1.257). Genes: ENSCATG00000017023.1 (A0A2K5KWH3)
  a beta-D-Man-(1->4)-beta-D-GlcNAc-(1->4)-alpha-D-GlcNAc-diphospho-di-trans,poly-cis-dolichol + GDP-alpha-D-mannose = an alpha-D-Man-(1->3)-beta-D-Man-(1->4)-beta-D-GlcNAc-(1->4)-alpha-D-GlcNAc-diphospho-di-trans,poly-cis-dolichol + GDP + H(+) [RHEA:29515]
  an alpha-D-Man-(1->3)-beta-D-Man-(1->4)-beta-D-GlcNAc-(1->4)-alpha-D-GlcNAc-diphospho-di-trans,poly-cis-dolichol + GDP-alpha-D-mannose = an alpha-D-Man-(1->3)-[alpha-D-Man-(1->6)]-beta-D-Man-(1->4)-beta-D-GlcNAc-(1->4)-alpha-D-GlcNAc-diphospho-di-trans,poly-cis-dolichol + GDP + H(+) [RHEA:29519]
Member: GDP-Man:Man1GlcNAc2-PP-dolichol alpha-1,3-mannosyltransferase (EC 2.4.1.132); GDP-Man:Man2GlcNAc2-PP-dolichol alpha-1,6-mannosyltransferase (EC 2.4.1.257). Genes: ENSCATG00000017023.1 (A0A2K5KWI1)
  a beta-D-Man-(1->4)-beta-D-GlcNAc-(1->4)-alpha-D-GlcNAc-diphospho-di-trans,poly-cis-dolichol + GDP-alpha-D-mannose = an alpha-D-Man-(1->3)-beta-D-Man-(1->4)-beta-D-GlcNAc-(1->4)-alpha-D-GlcNAc-diphospho-di-trans,poly-cis-dolichol + GDP + H(+) [RHEA:29515]
  an alpha-D-Man-(1->3)-beta-D-Man-(1->4)-beta-D-GlcNAc-(1->4)-alpha-D-GlcNAc-diphospho-di-trans,poly-cis-dolichol + GDP-alpha-D-mannose = an alpha-D-Man-(1->3)-[alpha-D-Man-(1->6)]-beta-D-Man-(1->4)-beta-D-GlcNAc-(1->4)-alpha-D-GlcNAc-diphospho-di-trans,poly-cis-dolichol + GDP + H(+) [RHEA:29519]
  an alpha-D-Man-(1->6)-beta-D-Man-(1->4)-beta-D-GlcNAc-(1->4)-alpha-D-GlcNAc-diphospho-di-trans,poly-cis-dolichol + GDP-alpha-D-mannose = an alpha-D-Man-(1->3)-[alpha-D-Man-(1->6)]-beta-D-Man-(1->4)-beta-D-GlcNAc-(1->4)-alpha-D-GlcNAc-diphospho-di-trans,poly-cis-dolichol + GDP + H(+) [RHEA:79027]
  a beta-D-Man-(1->4)-beta-D-GlcNAc-(1->4)-alpha-D-GlcNAc-diphospho-di-trans,poly-cis-dolichol + GDP-alpha-D-mannose = an alpha-D-Man-(1->6)-beta-D-Man-(1->4)-beta-D-GlcNAc-(1->4)-alpha-D-GlcNAc-diphospho-di-trans,poly-cis-dolichol + GDP + H(+) [RHEA:79023]
Member: GDP-Man:Man3GlcNAc2-PP-dolichol alpha-1,2-mannosyltransferase (EC 2.4.1.131). Genes: ENSCATG00000044913.1 (A0A2K5P5B9)
  an alpha-D-Man-(1->3)-[alpha-D-Man-(1->6)]-beta-D-Man-(1->4)-beta-D-GlcNAc-(1->4)-alpha-D-GlcNAc-diphospho-di-trans,poly-cis-dolichol + 2 GDP-alpha-D-mannose = an alpha-D-Man-(1->2)-alpha-D-Man-(1->2)-alpha-D-Man-(1->3)-[alpha-D-Man-(1->6)]-beta-D-Man-(1->4)-beta-D-GlcNAc-(1->4)-alpha-D-GlcNAc-diphospho-di-trans,poly-cis-dolichol + 2 GDP + 2 H(+) [RHEA:29523]
Member: dolichyl-P-Man:Man5GlcNAc2-PP-dolichol alpha-1,3-mannosyltransferase (EC 2.4.1.258). Genes: ENSCATG00000002971.1 (A0A2K5KJ20)
  an alpha-D-Man-(1->2)-alpha-D-Man-(1->2)-alpha-D-Man-(1->3)-[alpha-D-Man-(1->6)]-beta-D-Man-(1->4)-beta-D-GlcNAc-(1->4)-alpha-D-GlcNAc-diphospho-di-trans,poly-cis-dolichol + a di-trans,poly-cis-dolichyl beta-D-mannosyl phosphate = an alpha-D-Man-(1->2)-alpha-D-Man-(1->2)-alpha-D-Man-(1->3)-[alpha-D-Man-(1->3)-alpha-D-Man-(1->6)]-beta-D-Man-(1->4)-beta-D-GlcNAc-(1->4)-alpha-D-GlcNAc-diphospho-di-trans,poly-cis-dolichol + a di-trans,poly-cis-dolichyl phosphate + H(+) [RHEA:29527]
Member: dolichyl-P-Man:Man7GlcNAc2-PP-dolichol alpha-1,6-mannosyltransferase (EC 2.4.1.260). Genes: ENSCATG00000031565.1 (A0A2K5LQC7)
  an alpha-D-Man-(1->2)-alpha-D-Man-(1->2)-alpha-D-Man-(1->3)-[alpha-D-Man-(1->2)-alpha-D-Man-(1->3)-alpha-D-Man-(1->6)]-beta-D-Man-(1->4)-beta-D-GlcNAc-(1->4)-alpha-D-GlcNAc-diphospho-di-trans,poly-cis-dolichol + a di-trans,poly-cis-dolichyl beta-D-mannosyl phosphate = an alpha-D-Man-(1->2)-alpha-D-Man-(1->2)-alpha-D-Man-(1->3)-[alpha-D-Man-(1->2)-alpha-D-Man-(1->3)-[alpha-D-Man-(1->6)]-alpha-D-Man-(1->6)]-beta-D-Man-(1->4)-beta-D-GlcNAc-(1->4)-alpha-D-GlcNAc-diphospho-di-trans,poly-cis-dolichol + a di-trans,poly-cis-dolichyl phosphate + H(+) [RHEA:29535]
Member: dolichyl-P-Glc:Man9GlcNAc2-PP-dolichol alpha-1,3-glucosyltransferase (EC 2.4.1.267). Genes: ENSCATG00000042255.1 (A0A2K5NNY4)
  an alpha-D-Man-(1->2)-alpha-D-Man-(1->2)-alpha-D-Man-(1->3)-[alpha-D-Man-(1->2)-alpha-D-Man-(1->3)-[alpha-D-Man-(1->2)-alpha-D-Man-(1->6)]-alpha-D-Man-(1->6)]-beta-D-Man-(1->4)-beta-D-GlcNAc-(1->4)-alpha-D-GlcNAc-diphospho-di-trans,poly-cis-dolichol + a di-trans,poly-cis-dolichyl beta-D-glucosyl phosphate = an alpha-D-Glc-(1->3)-alpha-D-Man-(1->2)-alpha-D-Man-(1->2)-alpha-D-Man-(1->3)-[alpha-D-Man-(1->2)-alpha-D-Man-(1->3)-[alpha-D-Man-(1->2)-alpha-D-Man-(1->6)]-alpha-D-Man-(1->6)]-beta-D-Man-(1->4)-beta-D-GlcNAc-(1->4)-alpha-D-GlcNAc-diphospho-di-trans,poly-cis-dolichol + a di-trans,poly-cis-dolichyl phosphate + H(+) [RHEA:30635]
Member: glucosylceramide beta-1,4-galactosyltransferase (EC 2.4.1.274). Genes: ENSCATG00000039016.1 (A0A2K5N2V6), ENSCATG00000039260.1 (A0A2K5N4Y5)
  a beta-D-glucosyl-(1<->1')-N-acylsphing-4-enine + UDP-alpha-D-galactose = a beta-D-Gal-(1->4)-beta-D-Glc-(1<->1)-Cer(d18:1(4E)) + UDP + H(+) [RHEA:31495]
Member: protein O-mannose beta-1,4-N-acetylglucosaminyltransferase (EC 2.4.1.312). Genes: ENSCATG00000007742.1 (A0A2K5KLU5)
  3-O-(alpha-D-mannosyl)-L-threonyl-[protein] + UDP-N-acetyl-alpha-D-glucosamine = 3-O-(N-acetyl-beta-D-glucosaminyl-(1->4)-alpha-D-mannosyl)-L-threonyl-[protein] + UDP + H(+) [RHEA:37663]
Member. Genes: ENSCATG00000030016.1 (A0A2K5LF79)
  3-O-[beta-D-Xyl-(1->4)-Rib-ol-P-Rib-ol-P-3-beta-D-GalNAc-(1->3)-beta-D-GlcNAc-(1->4)-(O-6-P-alpha-D-Man)]-Thr-[protein] + UDP-alpha-D-glucuronate = 3-O-[beta-D-GlcA-(1->3)-beta-D-Xyl-(1->4)-Rib-ol-P-Rib-ol-P-3-beta-D-GalNAc-(1->3)-beta-D-GlcNAc-(1->4)-(O-6-P-alpha-D-Man)]-Thr-[protein] + UDP + H(+) [RHEA:46860]
Member: type 2 galactoside alpha-(1,2)-fucosyltransferase (EC 2.4.1.344); type 1 galactoside alpha-(1,2)-fucosyltransferase (EC 2.4.1.69). Genes: ENSCATG00000016442.1 (A0A2K5KVT9)
  a ganglioside GM1 + GDP-beta-L-fucose = a ganglioside Fuc-GM1 + GDP + H(+) [RHEA:48292]
  a beta-D-galactosyl-(1->4)-N-acetyl-beta-D-glucosaminyl derivative + GDP-beta-L-fucose = an alpha-L-Fuc-(1->2)-beta-D-Gal-(1->4)-beta-D-GlcNAc derivative + GDP + H(+) [RHEA:50668]
  a beta-D-Gal-(1->3)-beta-D-GlcNAc-(1->3)-beta-D-Gal-(1->4)-beta-D-Glc-(1<->1')-Cer(d18:1(4E)) + GDP-beta-L-fucose = alpha-L-fucosyl-(1->2)- beta-D-galactosyl-(1->3)-N-acetyl-beta-D-glucosaminyl-(1->3)-beta-D-galactosyl-(1->4)-beta-D-glucosyl-(1<->1')-N-acylsphing-4-enine + GDP + H(+) [RHEA:32175]
  a neolactoside nLc4Cer(d18:1(4E)) + GDP-beta-L-fucose = a neolactoside IV(2)-alpha-Fuc-nLc4Cer(d18:1(4E)) + GDP + H(+) [RHEA:48304]
  beta-D-galactosyl-(1->3)-N-acetyl-D-galactosamine + GDP-beta-L-fucose = alpha-L-fucosyl-(1->2)-beta-D-galactosyl-(1->3)-N-acetyl-D-galactosamine + GDP + H(+) [RHEA:62964]
  a ganglioside GA1 + GDP-beta-L-fucose = a ganglioside Fuc-GA1 + GDP + H(+) [RHEA:48320]
Member: polypeptide N-acetylgalactosaminyltransferase (EC 2.4.1.41). Genes: ENSCATG00000014904.1 (A0A2K5KTT2), ENSCATG00000017599.1 (A0A2K5KXC6), ENSCATG00000018595.1 (A0A2K5KYS2), ENSCATG00000021578.1 (A0A2K5L2H6), ENSCATG00000024521.1 (A0A2K5L5J4), ENSCATG00000030690.1 (A0A2K5LJL1), ENSCATG00000034550.1 (A0A2K5M935), ENSCATG00000037609.1 (A0A2K5MTS4), ENSCATG00000038040.1 (A0A2K5MWJ5), ENSCATG00000038122.1 (A0A2K5MXK9), ENSCATG00000038548.1 (A0A2K5N011), ENSCATG00000042532.1 (A0A2K5NQV0), ENSCATG00000042818.1 (A0A2K5NSF5), ENSCATG00000043386.1 (A0A2K5NVA8)
  L-threonyl-[protein] + UDP-N-acetyl-alpha-D-galactosamine = a 3-O-[N-acetyl-alpha-D-galactosaminyl]-L-threonyl-[protein] + UDP + H(+) [RHEA:52424]
  L-seryl-[protein] + UDP-N-acetyl-alpha-D-galactosamine = a 3-O-[N-acetyl-alpha-D-galactosaminyl]-L-seryl-[protein] + UDP + H(+) [RHEA:23956]
Member: ditrans,polycis-polyprenyl diphosphate synthase [(2E,6E)-farnesyl diphosphate specific] (EC 2.5.1.87). Genes: ENSCATG00000039106.1 (A0A2K5N3E6)
  n isopentenyl diphosphate + (2E,6E)-farnesyl diphosphate = a di-trans,poly-cis-polyprenyl diphosphate + n diphosphate [RHEA:53008]
Member: dolichyl-phosphate-mannose--protein mannosyltransferase (EC 2.4.1.109). Genes: ENSCATG00000037841.1 (A0A2K5MV96)
  a di-trans,poly-cis-dolichyl beta-D-mannosyl phosphate + L-threonyl-[protein] = 3-O-(alpha-D-mannosyl)-L-threonyl-[protein] + a di-trans,poly-cis-dolichyl phosphate + H(+) [RHEA:53396]
  a di-trans,poly-cis-dolichyl beta-D-mannosyl phosphate + L-seryl-[protein] = 3-O-(alpha-D-mannosyl)-L-seryl-[protein] + a di-trans,poly-cis-dolichyl phosphate + H(+) [RHEA:17377]
Member. Genes: ENSCATG00000035645.1 (A0A2K5MGF9)
  3-O-(alpha-D-mannosyl)-L-threonyl-[protein] + UDP-N-acetyl-alpha-D-glucosamine = 3-O-(N-acetyl-beta-D-glucosaminyl-(1->2)-alpha-D-mannosyl)-L-threonyl-[protein] + UDP + H(+) [RHEA:54128]
Member. Genes: ENSCATG00000033036.1 (A0A2K5LZL9), ENSCATG00000037235.1 (A0A2K5MRS1), ENSCATG00000040235.1 (A0A2K5NAY2)
  an N-acetyl-alpha-neuraminyl-(2->3)-beta-D-galactosyl-(1->4)-N-acetyl-beta-D-glucosaminyl derivative + GDP-beta-L-fucose = an alpha-Neu5Ac-(2->3)-beta-D-Gal-(1->4)-[alpha-L-Fuc-(1->3)]-beta-D-GlcNAc derivative + GDP + H(+) [RHEA:56076]
Member: 4-galactosyl-N-acetylglucosaminide 3-alpha-L-fucosyltransferase (EC 2.4.1.152); 3-galactosyl-N-acetylglucosaminide 4-alpha-L-fucosyltransferase (EC 2.4.1.65). Genes: ENSCATG00000040267.1 (A0A2K5NB40)
  an N-acetyl-alpha-neuraminyl-(2->3)-beta-D-galactosyl-(1->4)-N-acetyl-beta-D-glucosaminyl derivative + GDP-beta-L-fucose = an alpha-Neu5Ac-(2->3)-beta-D-Gal-(1->4)-[alpha-L-Fuc-(1->3)]-beta-D-GlcNAc derivative + GDP + H(+) [RHEA:56076]
  a beta-D-galactosyl-(1->4)-N-acetyl-beta-D-glucosaminyl derivative + GDP-beta-L-fucose = a beta-D-galactosyl-(1->4)-[alpha-L-fucosyl-(1->3)]-N-acetyl-beta-D-glucosaminyl derivative + GDP + H(+) [RHEA:14257]
  an alpha-Neu5Ac-(2->3)-beta-D-Gal-(1->4)-beta-D-GlcNAc-(1->3)-beta-D-Gal-(1->4)-[alpha-L-Fuc-(1->3)]-beta-D-GlcNAc derivative + GDP-beta-L-fucose = an alpha-Neu5Ac-(2->3)-beta-D-Gal-(1->4)-[alpha-L-Fuc-(1->3)]-beta-D-GlcNAc-(1->3)-beta-D-Gal-(1->4)-[alpha-L-Fuc-(1->3)]-beta-D-GlcNAc derivative + GDP + H(+) [RHEA:52864]
  beta-D-galactosyl-(1->4)-N-acetyl-D-glucosamine + GDP-beta-L-fucose = beta-D-galactosyl-(1->4)-[alpha-L-fucosyl-(1->3)]-N-acetyl-D-glucosamine + GDP + H(+) [RHEA:62824]
  a neolactoside nLc4Cer + GDP-beta-L-fucose = a neolactoside III(3)-alpha-Fuc-nLc4Cer + GDP + H(+) [RHEA:48376]
  a beta-D-galactosyl-(1->3)-N-acetyl-beta-D-glucosaminyl derivative + GDP-beta-L-fucose = a beta-D-galactosyl-(1->3)-[alpha-L-fucosyl-(1->4)]-N-acetyl-beta-D-glucosaminyl derivative + GDP + H(+) [RHEA:23628]
  alpha-L-Fuc-(1->2)-beta-D-Gal-(1->4)-D-GlcNAc + GDP-beta-L-fucose = alpha-L-Fuc-(1->2)-beta-D-Gal-(1->4)-[alpha-L-Fuc-(1->3)]-D-GlcNAc + GDP + H(+) [RHEA:62900]
  N-acetyl-alpha-neuraminosyl-(2->3)-beta-D-galactosyl-(1->4)-N-acetyl-beta-D-glucosamine + GDP-beta-L-fucose = N-acetyl-alpha-neuraminosyl-(2->3)-beta-D-galactosyl-(1->4)-[alpha-L-fucosyl-(1->3)]-N-acetyl-beta-D-glucosamine + GDP + H(+) [RHEA:62836]
  an alpha-Neu5Ac-(2->3)-beta-D-Gal-(1->3)-D-GlcNAc derivative + GDP-beta-L-fucose = an alpha-Neu5Ac-(2->3)-beta-D-Gal-(1->3)-[alpha-L-Fuc-(1->4)]-beta-D-GlcNAc derivative + GDP + H(+) [RHEA:62904]
  a neolactoside nLc6Cer + GDP-beta-L-fucose = beta-D-galactosyl-(1->4)-N-acetyl-beta-D-glucosaminyl-(1->3)-beta-D-galactosyl-(1->4)-[alpha-L-fucosyl-(1->3)]-N-acetyl-beta-D-glucosaminyl-(1->3)-beta-D-galactosyl-(1->4)-beta-D-glucosyl-(1<->1')-ceramide + GDP + H(+) [RHEA:48364]
  a neolactoside VI(3)-alpha-NeuNAc-nLc6Cer + GDP-beta-L-fucose = a neolactoside VI(3)-alpha-NeuAc,III(3)-alphaFuc-nLc6Cer + GDP + H(+) [RHEA:48352]
  a neolactoside nLc4Cer(d18:1(4E)) + GDP-beta-L-fucose = a neolactoside III(3)-alpha-Fuc-nLc4Cer(d18:1(4E)) + GDP + H(+) [RHEA:48332]
  a neolactoside nLc6Cer(d18:1(4E)) + GDP-beta-L-fucose = a neolactoside III(3)-alpha-Fuc-nLc6Cer(d18:1(4E)) + GDP + H(+) [RHEA:48336]
Member: 4-galactosyl-N-acetylglucosaminide 3-alpha-L-fucosyltransferase (EC 2.4.1.152). Genes: ENSCATG00000018263.1 (A0A2K5KY76)
  an N-acetyl-alpha-neuraminyl-(2->3)-beta-D-galactosyl-(1->4)-N-acetyl-beta-D-glucosaminyl derivative + GDP-beta-L-fucose = an alpha-Neu5Ac-(2->3)-beta-D-Gal-(1->4)-[alpha-L-Fuc-(1->3)]-beta-D-GlcNAc derivative + GDP + H(+) [RHEA:56076]
  a beta-D-galactosyl-(1->4)-N-acetyl-beta-D-glucosaminyl derivative + GDP-beta-L-fucose = a beta-D-galactosyl-(1->4)-[alpha-L-fucosyl-(1->3)]-N-acetyl-beta-D-glucosaminyl derivative + GDP + H(+) [RHEA:14257]
  an alpha-Neu5Ac-(2->3)-beta-D-Gal-(1->4)-beta-D-GlcNAc-(1->3)-beta-D-Gal-(1->4)-beta-D-GlcNAc derivative + GDP-beta-L-fucose = an alpha-Neu5Ac-(2->3)-beta-D-Gal-(1->4)-beta-D-GlcNAc-(1->3)-beta-D-Gal-(1->4)-[alpha-L-Fuc-(1->3)]-beta-D-GlcNAc derivative + GDP + H(+) [RHEA:68044]
  a neolactoside nLc4Cer + GDP-beta-L-fucose = a neolactoside III(3)-alpha-Fuc-nLc4Cer + GDP + H(+) [RHEA:48376]
  alpha-D-galactosyl-(1->3)-beta-D-galactosyl-(1->4)-N-acetyl-beta-D-glucosaminyl-(1->3)-beta-D-galactosyl-(1->4)-beta-D-glucosyl-(1<->1')-ceramide + GDP-beta-L-fucose = a neolactoside IV(3)-alpha-Gal,III(3)-alpha-Fuc-nLc4Cer + GDP + H(+) [RHEA:48380]
  alpha-N-glycoloylneuraminosyl-(2->3)-beta-D-galactosyl-(1->4)-N-acetyl-beta-D-glucosaminyl-(1->3)-beta-D-galactosyl-(1->4)-N-acetyl-beta-D-glucosaminyl-(1->3)-beta-D-galactosyl-(1->4)-beta-D-glucosyl-(1<->1')-ceramide + GDP-beta-L-fucose = alpha-N-glycoloylneuraminosyl-(2->3)-beta-D-galactosyl-(1->4)-N-acetyl-beta-D-glucosaminyl-(1->3)-beta-D-galactosyl-(1->4)-[alpha-L-fucosyl-(1->3)]-N-acetyl-beta-D-glucosaminyl-(1->3)-beta-D-galactosyl-(1->4)-beta-D-glucosyl-(1<->1')-ceramide + GDP + H(+) [RHEA:48388]
  beta-D-Gal-(1->4)-beta-D-GlcNAc-(1->3)-beta-D-Gal-(1->4)-D-Glc + GDP-beta-L-fucose = beta-D-Gal-(1->4)-[alpha-L-Fuc-(1->3)]-beta-D-GlcNAc-(1->3)-beta-D-Gal-(1->4)-D-Glc + GDP + H(+) [RHEA:77187]
  an alpha-L-Fuc-(1->2)-beta-D-Gal-(1->4)-beta-D-GlcNAc derivative + GDP-beta-L-fucose = an alpha-L-Fuc-(1->2)-beta-D-Gal-(1->4)-[alpha-L-Fuc-(1->3)]-beta-D-GlcNAc derivative + GDP + H(+) [RHEA:77191]
Member: EGF-domain serine glucosyltransferase (EC 2.4.1.376); EGF-domain serine xylosyltransferase (EC 2.4.2.63). Genes: ENSCATG00000036542.1 (A0A2K5MLY9)
  L-seryl-[EGF-like domain protein] + UDP-alpha-D-glucose = 3-O-(beta-D-glucosyl)-L-seryl-[EGF-like domain protein] + UDP + H(+) [RHEA:58116]
  L-seryl-[EGF-like domain protein] + UDP-alpha-D-xylose = 3-O-(beta-D-xylosyl)-L-seryl-[EGF-like domain protein] + UDP + H(+) [RHEA:62016]
Member. Genes: ENSCATG00000029500.1 (A0A2K5LD91), ENSCATG00000044874.1 (A0A2K5P560)
  N(4)-(alpha-D-Man-(1->2)-alpha-D-Man-(1->2)-alpha-D-Man-(1->3)-[alpha-D-Man-(1->2)-alpha-D-Man-(1->3)-[alpha-D-Man-(1->2)-alpha-D-Man-(1->6)]-alpha-D-Man-(1->6)]-beta-D-Man-(1->4)-beta-D-GlcNAc-(1->4)-beta-D-GlcNAc)-L-asparaginyl-[protein] (N-glucan mannose isomer 9A1,2,3B1,2,3) + UDP-alpha-D-glucose = N(4)-(alpha-D-Glc-(1->3)-alpha-D-Man-(1->2)-alpha-D-Man-(1->2)-alpha-D-Man-(1->3)-[alpha-D-Man-(1->2)-alpha-D-Man-(1->3)-[alpha-D-Man-(1->2)-alpha-D-Man-(1->6)]-alpha-D-Man-(1->6)]-beta-D-Man-(1->4)-beta-D-GlcNAc-(1->4)-beta-D-GlcNAc)-L-asparaginyl-[protein] + UDP + H(+) [RHEA:61304]
Member: EGF-domain serine xylosyltransferase (EC 2.4.2.63); EGF-domain serine glucosyltransferase (EC 2.4.1.376). Genes: ENSCATG00000039993.1 (A0A2K5N9C3)
  L-seryl-[EGF-like domain protein] + UDP-alpha-D-xylose = 3-O-(beta-D-xylosyl)-L-seryl-[EGF-like domain protein] + UDP + H(+) [RHEA:62016]
  L-seryl-[EGF-like domain protein] + UDP-alpha-D-glucose = 3-O-(beta-D-glucosyl)-L-seryl-[EGF-like domain protein] + UDP + H(+) [RHEA:58116]
Member: peptide-O-fucosyltransferase (EC 2.4.1.221). Genes: ENSCATG00000034952.1 (A0A2K5MBV1), ENSCATG00000041604.1 (A0A2K5NK01)
  L-seryl-[protein] + GDP-beta-L-fucose = 3-O-(alpha-L-fucosyl)-L-seryl-[protein] + GDP + H(+) [RHEA:63644]
  L-threonyl-[protein] + GDP-beta-L-fucose = 3-O-(alpha-L-fucosyl)-L-threonyl-[protein] + GDP + H(+) [RHEA:70491]
Member: peptide-O-fucosyltransferase (EC 2.4.1.221). Genes: ENSCATG00000040818.1 (A0A2K5NEK9), ENSCATG00000042006.1 (A0A2K5NMC0)
  L-threonyl-[protein] + GDP-beta-L-fucose = 3-O-(alpha-L-fucosyl)-L-threonyl-[protein] + GDP + H(+) [RHEA:70491]
  L-seryl-[protein] + GDP-beta-L-fucose = 3-O-(alpha-L-fucosyl)-L-seryl-[protein] + GDP + H(+) [RHEA:63644]
Member: polyprenal reductase (EC 1.3.1.94); 3-oxo-5alpha-steroid 4-dehydrogenase (NADP(+)) (EC 1.3.1.22). Genes: ENSCATG00000040052.1 (A0A2K5N9W3)
  a di-trans,poly-cis-dolichal + NADP(+) = a di-trans,poly-cis-polyprenal + NADPH + H(+) [RHEA:80727]
  a 3-oxo-5alpha-steroid + NADP(+) = a 3-oxo-Delta(4)-steroid + NADPH + H(+) [RHEA:54384]
  17beta-hydroxy-5alpha-androstan-3-one + NADP(+) = testosterone + NADPH + H(+) [RHEA:50820]
  androst-4-ene-3,17-dione + NADPH + H(+) = 5alpha-androstan-3,17-dione + NADP(+) [RHEA:50816]
Other members. Genes: ENSCATG00000004634.1 (A0A2K5KJS3), ENSCATG00000005617.1 (A0A2K5KKB6), ENSCATG00000008794.1 (A0A2K5KMM2), ENSCATG00000016897.1 (A0A2K5KWE2), ENSCATG00000017163.1 (A0A2K5KWQ5), ENSCATG00000030321.1 (A0A2K5LHI2), ENSCATG00000032428.1 (A0A2K5LVT5), ENSCATG00000033861.1 (A0A2K5M4S8), ENSCATG00000034211.1 (A0A2K5M7S2), ENSCATG00000035128.1 (A0A2K5MD26), OSTC (A0A2K5ME01), ENSCATG00000036194.1 (A0A2K5MJS5), ENSCATG00000037161.1 (A0A2K5MQU4), ENSCATG00000038548.1 (A0A2K5N000), ENSCATG00000038809.1 (A0A2K5N205), ENSCATG00000038880.1 (A0A2K5N2F5), ENSCATG00000039659.1 (A0A2K5N734), ENSCATG00000040156.1 (A0A2K5NAH6), ENSCATG00000040764.1 (A0A2K5NE74), ENSCATG00000043386.1 (A0A2K5NVK0), ENSCATG00000043544.1 (A0A2K5NWZ7), ENSCATG00000044265.1 (A0A2K5P150), ENSCATG00000045126.1 (A0A2K5P6Y8)
